One subsystem of Haecon_GEMv03 (haecon-GEM), a genome-scale metabolic model of Haemonchus contortus: 30 reactions and 3 genes.

- acetyl-[ACP] + H+ + malonyl-[ACP] => [ACP] + acetoacetyl-[ACP] + CO2 in the cytosol. Acyl-[acyl-carrier-protein]:malonyl-[acyl-carrier-protein] C-acyltransferase (decarboxylating) (EC 2.3.1.85, 2.3.1.179), encoded by V3C99_004091 or V3C99_017408. PMID 11750882, 4452359, 6137188, 7567999, 7834997, 8962082.
- acetoacetyl-[ACP] + H+ + NADPH => (R)-3-hydroxybutanoyl-[ACP] + NADP+ in the cytosol. (3R)-3-hydroxybutanoyl-[acyl-carrier protein]:NADP+ oxidoreductase (EC 2.3.1.85, 2.3.1.86, 1.1.1.100), encoded by V3C99_017408. PMID 11750882, 4452359, 6137188, 7567999, 7834997, 8962082.
- (R)-3-hydroxybutanoyl-[ACP] => but-2-enoyl-[ACP] + H2O in the cytosol. (3R)-3-hydroxybutanoyl-[acyl-carrier-protein] hydro-lyase (EC 2.3.1.85, 4.2.1.59), encoded by V3C99_017408. PMID 6137188, 8962082.
- but-2-enoyl-[ACP] + H+ + NADPH => butyryl-[ACP] + NADP+ in the cytosol. butyryl-[acp]:NADP+ trans-2-oxidoreductase (EC 2.1.3.85, 1.3.1.39), encoded by V3C99_017408.
- butyryl-[ACP] + H+ + malonyl-[ACP] => [ACP] + 3-oxohexanoyl-[ACP] + CO2 in the cytosol. butyryl-[acyl-carrier protein]:malonyl-[acyl-carrier-protein] C-acyltransferase (decarboxylating) (EC 2.3.1.85, 2.3.1.41, 2.3.1.179), encoded by V3C99_004091 or V3C99_017408. PMID 11750882, 4452359, 6137188, 7567999, 7834997, 8962082.
- 3-oxohexanoyl-[ACP] + H+ + NADPH => D-3-hydroxyhexanoyl-[ACP] + NADP+ in the cytosol. (3R)-3-hydroxyhexanoyl-[acyl-carrier-protein]:NADP+ oxidoreductase (EC 2.3.1.85, 2.3.1.86, 1.1.1.100), encoded by V3C99_017408. PMID 11750882, 4452359, 6137188, 7567999, 7834997, 8962082.
- D-3-hydroxyhexanoyl-[ACP] => (2E)-hexenoyl-[ACP] + H2O in the cytosol. (3R)-3-hydroxybutanoyl-[acyl-carrier-protein] hydro-lyase (EC 2.3.1.85, 4.2.1.59), encoded by V3C99_017408. PMID 7567999.
- (2E)-hexenoyl-[ACP] + H+ + NADPH => hexanoyl-[ACP] + NADP+ in the cytosol. hexanoyl-[acp]:NADP+ trans-2-oxidoreductase (EC 2.3.1.85, 1.3.1.39), encoded by V3C99_017408. PMID 7567999.
- H+ + hexanoyl-[ACP] + malonyl-[ACP] => [ACP] + 3-oxooctanoyl-[ACP] + CO2 in the cytosol. hexanoyl-[acyl-carrier protein]:malonyl-[acyl-carrier-protein] C-acyltransferase (decarboxylating) (EC 2.3.1.85, 2.3.1.41, 2.3.1.179), encoded by V3C99_004091 or V3C99_017408. PMID 11750882, 4452359, 6137188, 7567999, 7834997, 8962082.
- 3-oxooctanoyl-[ACP] + H+ + NADPH => (R)-3-hydroxyoctanoyl-[ACP] + NADP+ in the cytosol. (3R)-3-hydroxyoctanoyl-[acyl-carrier-protein]:NADP+ oxidoreductase (EC 2.3.1.85, 2.3.1.86, 1.1.1.100), encoded by V3C99_017408. PMID 11750882, 4452359, 6137188, 7567999, 7834997, 8962082.
- (R)-3-hydroxyoctanoyl-[ACP] => (2E)-octenoyl-[ACP] + H2O in the cytosol. (3R)-3-hydroxyoctanoyl-[acyl-carrier-protein] hydro-lyase (EC 2.3.1.85, 4.2.1.59), encoded by V3C99_017408. PMID 7567999.
- (2E)-octenoyl-[ACP] + H+ + NADPH => NADP+ + octanoyl-[ACP] in the cytosol. octanoyl-[acp]:NADP+ trans-2-oxidoreductase (EC 2.3.1.85, 1.3.1.39), encoded by V3C99_017408. PMID 7567999.
- H+ + malonyl-[ACP] + octanoyl-[ACP] => [ACP] + 3-oxodecanoyl-[ACP] + CO2 in the cytosol. Octanoyl-[acyl-carrier protein]:malonyl-[acyl-carrier-protein] C-acyltransferase (decarboxylating) (EC 2.3.1.85, 2.3.1.41, 2.3.1.179), encoded by V3C99_004091 or V3C99_017408. PMID 11750882, 4452359, 6137188, 7567999, 7834997, 8962082.
- 3-oxodecanoyl-[ACP] + H+ + NADPH => (R)-3-hydroxydecanoyl-[ACP] + NADP+ in the cytosol. (3R)-3-hydroxydecanoyl-[acyl-carrier-protein]:NADP+ oxidoreductase (EC 2.3.1.85, 2.3.1.86, 1.1.1.100), encoded by V3C99_017408. PMID 11750882, 4452359, 6137188, 7567999, 7834997, 8962082.
- (R)-3-hydroxydecanoyl-[ACP] => (2E)-decenoyl-[ACP] + H2O in the cytosol. (3R)-3-hydroxydecanoyl-[acyl-carrier-protein] hydro-lyase (EC 2.3.1.85, 4.2.1.59), encoded by V3C99_017408. PMID 7567999.
- (2E)-decenoyl-[ACP] + H+ + NADPH => decanoyl-[ACP] + NADP+ in the cytosol. decanoyl-[acp]:NADP+ trans-2-oxidoreductase (EC 2.3.1.85, 1.3.1.39), encoded by V3C99_017408. PMID 7567999.
- decanoyl-[ACP] + H+ + malonyl-[ACP] => [ACP] + 3-oxododecanoyl-[ACP] + CO2 in the cytosol. Decanoyl-[acyl-carrier protein]:malonyl-[acyl-carrier-protein] C-acyltransferase (decarboxylating) (EC 2.3.1.85, 2.3.1.41, 2.3.1.179), encoded by V3C99_004091 or V3C99_017408. PMID 11750882, 4452359, 6137188, 7567999, 7834997, 8962082.
- 3-oxododecanoyl-[ACP] + H+ + NADPH => D-3-hydroxydodecanoyl-[ACP] + NADP+ in the cytosol. (3R)-3-hydroxydodecanoyl-[acyl-carrier-protein]:NADP+ oxidoreductase (EC 2.3.1.85, 2.3.1.86, 1.1.1.100), encoded by V3C99_017408. PMID 11750882, 4452359, 6137188, 7567999, 7834997, 8962082.
- D-3-hydroxydodecanoyl-[ACP] => (2E)-dodecenoyl-[ACP] + H2O in the cytosol. (3R)-3-hydroxydodecanoyl-[acyl-carrier-protein] hydro-lyase (EC 2.3.1.85, 4.2.1.59), encoded by V3C99_017408. PMID 7567999.
- (2E)-dodecenoyl-[ACP] + H+ + NADPH => dodecanoyl-[ACP] + NADP+ in the cytosol. dodecanoyl-[acp]:NADP+ trans-2-oxidoreductase (EC 2.3.1.85, 1.3.1.39), encoded by V3C99_017408. PMID 7567999.
- dodecanoyl-[ACP] + H+ + malonyl-[ACP] => [ACP] + 3-oxotetradecanoyl-[ACP] + CO2 in the cytosol. dodecanoyl-[acyl-carrier-protein]:malonyl-[acyl-carrier-protein] C-acyltransferase (decarboxylating) (EC 2.3.1.85, 2.3.1.41, 2.3.1.179), encoded by V3C99_004091 or V3C99_017408. PMID 11750882, 4452359, 6137188, 7567999, 7834997, 8962082.
- 3-oxotetradecanoyl-[ACP] + H+ + NADPH <=> HMA + NADP+ in the cytosol. (3R)-3-hydroxytetradecanoyl-[acyl-carrier-protein]:NADP+ oxidoreductase (EC 2.3.1.85, 2.3.1.86, 1.1.1.100), encoded by V3C99_017408. PMID 11750882, 4452359, 6137188, 7567999, 7834997, 8962082.
- HMA => (2E)-tetradecenoyl-[ACP] + H2O in the cytosol. (3R)-3-hydroxytetradecanoyl-[acyl-carrier-protein] hydro-lyase (EC 2.3.1.85, 4.2.1.59), encoded by V3C99_017408. PMID 7567999.
- (2E)-tetradecenoyl-[ACP] + H+ + NADPH => NADP+ + tetradecanoyl-[ACP] in the cytosol. tetradecanoyl-[acp]:NADP+ trans-2-oxidoreductase (EC 2.3.1.85, 1.3.1.39), encoded by V3C99_017408. PMID 7567999.
- H+ + malonyl-[ACP] + tetradecanoyl-[ACP] => [ACP] + 3-oxohexadecanoyl-[ACP] + CO2 in the cytosol. Tetradecanoyl-[acyl-carrier protein]:malonyl-[acyl-carrier-protein] C-acyltransferase (decarboxylating) (EC 2.3.1.85, 2.3.1.41, 2.3.1.179), encoded by V3C99_004091 or V3C99_017408. PMID 11750882, 4452359, 6137188, 7567999, 7834997, 8962082.
- 3-oxohexadecanoyl-[ACP] + H+ + NADPH => (R)-3-hydroxypalmitoyl-[ACP] + NADP+ in the cytosol. (3R)-3-hydroxypalmitoyl-[acyl-carrier-protein]:NADP+ oxidoreductase (EC 2.3.1.85, 2.3.1.86, 1.1.1.100), encoded by V3C99_017408. PMID 11750882, 4452359, 6137188, 7567999, 7834997, 8962082.
- (R)-3-hydroxypalmitoyl-[ACP] => (2E)-hexadecenoyl-[ACP] + H2O in the cytosol. (3R)-3-hydroxypalmitoyl-[acyl-carrier-protein] hydro-lyase (EC 2.3.1.85, 4.2.1.59), encoded by V3C99_017408. PMID 7567999.
- (2E)-hexadecenoyl-[ACP] + H+ + NADPH => hexadecanoyl-[ACP] + NADP+ in the cytosol. hexadecanoyl-[acp]:NADP+ trans-2-oxidoreductase (EC 2.3.1.85, 1.3.1.39), encoded by V3C99_017408. PMID 7567999.
- acetyl-CoA + carboxybiotin-carboxyl-carrier => malonyl-CoA + apoC-lys_btn in the mitochondria. acetyl-CoA:carbon-dioxide ligase (ADP-forming) (EC 6.4.1.2), encoded by V3C99_018295. PMID 10677481, 16721829, 17126822, 235695, 24055, 6116153, 6116159, 6116163, 6138355, 7732023, 9099716.
- ATP + HCO3- + apoC-lys_btn => ADP + carboxybiotin-carboxyl-carrier + H+ + Pi in the mitochondria. MAR20112 (EC 6.4.1.2), encoded by V3C99_018295. PMID 10677481, 16721829, 17126822, 235695, 24055, 6116153, 6116159, 6116163, 6138355, 7732023, 9099716.

Genes: V3C99_004091, V3C99_017408, V3C99_018295

Subsystem: Fatty acid biosynthesis (even-chain)